Methionine and cysteine metabolism in Flavobacterium frigidarium
Subsystem of Flavobacterium_frigidarium_S12_bc09_testmultiplegenomes (TheMEMOLab/SalmonMicrobialGenomeAtlas_SMGA), a genome-scale metabolic model of Flavobacterium frigidarium. It holds 20 reactions and 26 genes.

reaction | equation | compartment | EC | gene rule | PMID
5MTHCYST: Methyltransferase | 5 Methyltetrahydropteroyltri L glutamate + S-Adenosyl-L-homocysteine + proton ⇌ S-Adenosyl-L-methionine + Tetrahydropteroyltri L glutamate | cytosol | - | Flavobacterium_frigidarium_S12_bc09__testmultiplegenomes.RAST.CDS.283 | -
AHC: Adenosylhomocysteinase | S-Adenosyl-L-homocysteine + Water ⇌ Adenosine + L-homocysteine | cytosol | - | Flavobacterium_frigidarium_S12_bc09__testmultiplegenomes.RAST.CDS.311 | -
AHSERL3: O-Acetyl-L-homoserine acetate-lyase | O-Acetyl-L-homoserine + Reduced thioredoxin + thiosulfate(2-) ⇌ Acetate + proton + L-homocysteine + Sulfite + Oxidized thioredoxin | cytosol | - | Flavobacterium_frigidarium_S12_bc09__testmultiplegenomes.RAST.CDS.2818 or Flavobacterium_frigidarium_S12_bc09__testmultiplegenomes.RAST.CDS.2823 or Flavobacterium_frigidarium_S12_bc09__testmultiplegenomes.RAST.CDS.2136 | -
CYSS3r: cysteine synthase (Thiosulfate) | O-Acetyl-L-serine + Reduced thioredoxin + thiosulfate(2-) ⇌ Acetate + L-cysteine + proton + Sulfite + Oxidized thioredoxin | cytosol | - | Flavobacterium_frigidarium_S12_bc09__testmultiplegenomes.RAST.CDS.2296 | -
CYSDS: Cysteine Desulfhydrase | L-cysteine + Water → Hydrogen sulfide + Ammonium + Pyruvate | cytosol | 4.4.1.1, 4.4.1.28, 4.4.1.8 | Flavobacterium_frigidarium_S12_bc09__testmultiplegenomes.RAST.CDS.60 | -
AHSERL2: O-acetylhomoserine (thiol)-lyase | O-Acetyl-L-homoserine + Hydrogen sulfide → Acetate + proton + L-homocysteine | cytosol | 2.5.1.49 | Flavobacterium_frigidarium_S12_bc09__testmultiplegenomes.RAST.CDS.2818 or Flavobacterium_frigidarium_S12_bc09__testmultiplegenomes.RAST.CDS.2823 or Flavobacterium_frigidarium_S12_bc09__testmultiplegenomes.RAST.CDS.2136 | -
CYSTS: Cystathionine Beta-Synthase | L-homocysteine + L-serine → L-cystathionine + Water | cytosol | 4.2.1.22 | Flavobacterium_frigidarium_S12_bc09__testmultiplegenomes.RAST.CDS.1036 or Flavobacterium_frigidarium_S12_bc09__testmultiplegenomes.RAST.CDS.621 | -
CYSTGL: Cystathionine G-Lyase | L-cystathionine + Water → 2-Oxobutanoate + L-cysteine + Ammonium | cytosol | 4.4.1.1 | Flavobacterium_frigidarium_S12_bc09__testmultiplegenomes.RAST.CDS.60 | -
CYSTA: Cysteine Transaminase | 2-Oxoglutarate + L-cysteine ⇌ L-glutamate + 3-mercaptopyruvate | cytosol | 2.6.1.1, 2.6.1.3 | Flavobacterium_frigidarium_S12_bc09__testmultiplegenomes.RAST.CDS.669 or Flavobacterium_frigidarium_S12_bc09__testmultiplegenomes.RAST.CDS.2797 or Flavobacterium_frigidarium_S12_bc09__testmultiplegenomes.RAST.CDS.476 | -
SHSL1: O-succinylhomoserine lyase (L-cysteine) | L-cysteine + O-Succinyl-L-homoserine → L-cystathionine + proton + Succinate | cytosol | 2.5.1.48 | Flavobacterium_frigidarium_S12_bc09__testmultiplegenomes.RAST.CDS.2823 or Flavobacterium_frigidarium_S12_bc09__testmultiplegenomes.RAST.CDS.2136 or Flavobacterium_frigidarium_S12_bc09__testmultiplegenomes.RAST.CDS.2818 | -
METSr: 5-MethyltetrahydrofolateL-homocysteine S-methyltransferase | 5-Methyltetrahydrofolate + L-homocysteine ⇌ proton + L-methionine + 5,6,7,8-Tetrahydrofolate | cytosol | - | Flavobacterium_frigidarium_S12_bc09__testmultiplegenomes.RAST.CDS.2804 or Flavobacterium_frigidarium_S12_bc09__testmultiplegenomes.RAST.CDS.2806 | -
METAT: Methionine Adenosyltransferase | ATP + Water + L-methionine → S-Adenosyl-L-methionine + hydrogenphosphate + Diphosphate | cytosol | 2.5.1.6 | Flavobacterium_frigidarium_S12_bc09__testmultiplegenomes.RAST.CDS.2824 | -
METSOXR1r: L-methionine-S-oxide reductase, reversible | L-Methionine Sulfoxide + Reduced thioredoxin ⇌ Water + L-methionine + Oxidized thioredoxin | cytosol | - | (Flavobacterium_frigidarium_S12_bc09__testmultiplegenomes.RAST.CDS.2210 or Flavobacterium_frigidarium_S12_bc09__testmultiplegenomes.RAST.CDS.928) or Flavobacterium_frigidarium_S12_bc09__testmultiplegenomes.RAST.CDS.2209 | -
MTHPTGHM: 5 methyltetrahydropteroyltriglutamate homocysteine S methyltransferase | 5 Methyltetrahydropteroyltri L glutamate + L-homocysteine → L-methionine + Tetrahydropteroyltri L glutamate | cytosol | - | Flavobacterium_frigidarium_S12_bc09__testmultiplegenomes.RAST.CDS.283 | -
CYSS: cysteine synthase | O-Acetyl-L-serine + Hydrogen sulfide → Acetate + L-cysteine + proton | cytosol | 2.5.1.47, 2.5.1.65 | Flavobacterium_frigidarium_S12_bc09__testmultiplegenomes.RAST.CDS.2296 | -
SHSL2: O-succinylhomoserine lyase (H2S), irreversible | Hydrogen sulfide + O-Succinyl-L-homoserine → proton + L-homocysteine + Succinate | cytosol | 2.5.1.-, 2.5.1.48 | Flavobacterium_frigidarium_S12_bc09__testmultiplegenomes.RAST.CDS.2823 or Flavobacterium_frigidarium_S12_bc09__testmultiplegenomes.RAST.CDS.2136 or Flavobacterium_frigidarium_S12_bc09__testmultiplegenomes.RAST.CDS.2818 | -
HSERTA: homoserine O-trans-acetylase | Acetyl-CoA + L-homoserine ⇌ O-Acetyl-L-homoserine + Coenzyme A | cytosol | 2.3.1.31 | Flavobacterium_frigidarium_S12_bc09__testmultiplegenomes.RAST.CDS.2821 | -
RE3009C | Phosphoadenosine phosphosulfate + Reduced thioredoxin → 2 proton + adenosine 3,5-bismonophosphate(4-) + Sulfite + Oxidized thioredoxin | cytosol | - | Flavobacterium_frigidarium_S12_bc09__testmultiplegenomes.RAST.CDS.2815 or (Flavobacterium_frigidarium_S12_bc09__testmultiplegenomes.RAST.CDS.3016 or Flavobacterium_frigidarium_S12_bc09__testmultiplegenomes.RAST.CDS.288 or Flavobacterium_frigidarium_S12_bc09__testmultiplegenomes.RAST.CDS.1165 or Flavobacterium_frigidarium_S12_bc09__testmultiplegenomes.RAST.CDS.2146) | -
SERATi: Serine acetyltransferase (EC 2.3.1.30) | Acetyl-CoA + L-serine → O-Acetyl-L-serine + Coenzyme A | cytosol | - | Flavobacterium_frigidarium_S12_bc09__testmultiplegenomes.RAST.CDS.2295 | -
r0060: L-Serine Ammonia-Lyase Ec:4.3.1.17 | L-serine → Ammonium + Pyruvate | cytosol | - | Flavobacterium_frigidarium_S12_bc09__testmultiplegenomes.RAST.CDS.1895 and Flavobacterium_frigidarium_S12_bc09__testmultiplegenomes.RAST.CDS.1895 | -